# Inositol phosphate metabolism - Mycolicibacter sinensis
KEGG pathway mjd00562
Organism: Mycolicibacter sinensis (Prokaryotes > Bacteria > Actinomycetota > Mycolicibacter)
Derived from the reference map by orthology, which does not show that the pathway is active here.
Class: Metabolism > Carbohydrate metabolism

Reactions:
- 1D-myo-Inositol 3-phosphate => myo-Inositol. 1D-myo-Inositol 3-phosphate + H2O <=> myo-Inositol + Orthophosphate (R01187, EC 3.1.3.25). Catalysed by myo-inositol-1(or 4)-monophosphatase: suhB (JDM601_0231), impA (JDM601_2142).
- Inositol 1-phosphate => myo-Inositol. Inositol 1-phosphate + H2O <=> myo-Inositol + Orthophosphate (R01185, EC 3.1.3.25). Catalysed by myo-inositol-1(or 4)-monophosphatase: suhB, impA.
- 3-Oxopropanoate => Acetyl-CoA. 3-Oxopropanoate + CoA + NAD+ <=> Acetyl-CoA + CO2 + NADH + H+ (R00705, EC 1.2.1.18, 1.2.1.27). Catalysed by malonate-semialdehyde dehydrogenase (acetylating) / methylmalonate-semialdehyde dehydrogenase: mmsA (JDM601_3291).
- 3-Oxopropanoate => Acetyl-CoA. 3-Oxopropanoate + CoA + NADP+ <=> Acetyl-CoA + CO2 + NADPH + H+ (R00706, EC 1.2.1.18). Catalysed by malonate-semialdehyde dehydrogenase (acetylating) / methylmalonate-semialdehyde dehydrogenase: mmsA.
- Glycerone phosphate => D-Glyceraldehyde 3-phosphate. D-Glyceraldehyde 3-phosphate <=> Glycerone phosphate (R01015, EC 5.3.1.1). Catalysed by triosephosphate isomerase (TIM): tpiA (JDM601_2274).
- 1D-myo-Inositol 3-phosphate => 1-Phosphatidyl-1D-myo-inositol 3-phosphate. 1D-myo-Inositol 3-phosphate + CDP-diacylglycerol <=> 1-Phosphatidyl-1D-myo-inositol 3-phosphate + CMP (R13328, EC 2.7.8.-). Catalysed by phosphatidylinositol phosphate synthase: pgsA1 (JDM601_2395).
- myo-Inositol 4-phosphate => myo-Inositol. myo-Inositol 4-phosphate + H2O <=> myo-Inositol + Orthophosphate (R01186, EC 3.1.3.25). Catalysed by myo-inositol-1(or 4)-monophosphatase: suhB, impA.
- D-Glucose 6-phosphate <=> 1D-myo-Inositol 3-phosphate (R07324, EC 5.5.1.4). Catalysed by myo-inositol-1-phosphate synthase: ino1 (JDM601_4315).
